Urea degradation in Pseudomonas reidholzensis

Class: Nitrogen metabolism. Proteins placed by automatic annotation (unreviewed entries).

Sub-pathway: CO(2) and NH(3) from urea (urease route)
Step 1 of 1: urease (EC 3.5.1.5). Genes: ureC (CCOS865_01139, A0A383RP96), ureA (CCOS865_01137, A0A383RPA5), ureB (CCOS865_01138, A0A383RRB6)
  urea + 2 H2O + H(+) = hydrogencarbonate + 2 NH4(+) [RHEA:20557]
